Galactose metabolism in Mangrovimicrobium sediminis

Class: Carbohydrate metabolism. Proteins placed by automatic annotation (unreviewed entries).

Member: UDP-glucose 4-epimerase (EC 5.1.3.2). Genes: galE (E4634_12645, A0A4Z0M0C8)
  UDP-alpha-D-glucose = UDP-alpha-D-galactose [RHEA:22168]
